AGORA2 Peptoniphilus timonensis JC401: Fatty acid synthesis
Organism: Peptoniphilus timonensis JC401
71 reactions and 2 genes.
Reactions are grouped by the subsystem they have in other AGORA2 strains.

1. 3-oxoacyl-[acyl-carrier-protein] reductase (n-C10:0), EC 1.1.1.100
   3-Oxodecanoyl-[acyl-carrier protein] + H+ + NADPH <=> (R)-3-Hydroxydecanoyl-[acyl-carrier protein] + NADP+  (cytoplasm)
   Genes: g.24182.CDS.1041
   MetaNetX MNXR68183

2. 10-methyl-3-oxo-undecanoyl-ACPNADP+ oxidoreductase, EC 1.1.1.100
   10-methyl-3-oxo-undecanoyl-ACP + H+ + NADPH <=> 10-methyl-3-hydroxy-undecanoyl-ACP + NADP+  (cytoplasm)
   Genes: g.24182.CDS.1041
   MetaNetX MNXR27696

3. 3-oxoacyl-[acyl-carrier-protein] reductase (n-C12:0), EC 1.1.1.100
   3-Oxododecanoyl-[acyl-carrier protein] + H+ + NADPH <=> (R)-3-Hydroxydodecanoyl-[acyl-carrier protein] + NADP+  (cytoplasm)
   Genes: g.24182.CDS.1041
   MetaNetX MNXR68184

4. 12-methyl-3-oxo-tridecanoyl-ACPNADP+ oxidoreductase, EC 1.1.1.100
   12-methyl-3-oxo-tridecanoyl-ACP + H+ + NADPH <=> 12-methyl-3-hydroxy-tridecanoyl-ACP + NADP+  (cytoplasm)
   Genes: g.24182.CDS.1041
   MetaNetX MNXR27700

5. 3-oxoacyl-[acyl-carrier-protein] reductase (n-C14:0), EC 1.1.1.100
   3-Oxotetradecanoyl-[acyl-carrier protein] + H+ + NADPH <=> (R)-3-Hydroxytetradecanoyl-[acyl-carrier protein] + NADP+  (cytoplasm)
   Genes: g.24182.CDS.1041
   MetaNetX MNXR68185

6. 14-methyl-3-oxo-pentadecanoyl-ACPNADP+ oxidoreductase, EC 1.1.1.100
   14-methyl-3-oxo-pentadecanoyl-ACP + H+ + NADPH <=> 14-methyl-3-hydroxy-pentadecanoyl-ACP + NADP+  (cytoplasm)
   Genes: g.24182.CDS.1041
   MetaNetX MNXR27704

7. 3-oxoacyl-[acyl-carrier-protein] reductase (n-C16:0), EC 1.1.1.100
   3-Oxohexadecanoyl-[acyl-carrier protein] + H+ + NADPH <=> R-3-hydroxypalmitoyl-[acyl-carrier protein] + NADP+  (cytoplasm)
   Genes: g.24182.CDS.1041
   MetaNetX MNXR68186

8. 3-oxoacyl-[acyl-carrier-protein] reductase (n-C18:0), EC 1.1.1.100
   3-Oxooctadecanoyl-[acyl-carrier protein] + H+ + NADPH <=> (R)-3-Hydroxyoctadecanoyl-[acyl-carrier protein] + NADP+  (cytoplasm)
   Genes: g.24182.CDS.1041
   MetaNetX MNXR27735

9. 3-oxoacyl-[acyl-carrier-protein] reductase (n-C4:0), EC 1.1.1.100
   Acetoacetyl-ACP + H+ + NADPH <=> (3R)-3-Hydroxyacyl-[acyl-carrier protein] + NADP+  (cytoplasm)
   Genes: g.24182.CDS.1041
   MetaNetX MNXR74285

10. 4-methyl-3-oxo-pentanoyl-ACPNADP+ oxidoreductase, EC 1.1.1.100
   4-methyl-3-oxo-pentanoyl-ACP + H+ + NADPH <=> 4-methyl-3-hydroxy-pentanoyl-ACP + NADP+  (cytoplasm)
   Genes: g.24182.CDS.1041
   MetaNetX MNXR27684

11. 3-oxoacyl-[acyl-carrier-protein] reductase (n-C6:0), EC 1.1.1.100
   3-Oxohexanoyl-[acyl-carrier protein] + H+ + NADPH <=> (R)-3-Hydroxyhexanoyl-[acyl-carrier protein] + NADP+  (cytoplasm)
   Genes: g.24182.CDS.1041
   MetaNetX MNXR68190

12. 6-methyl-3-oxo-heptanoyl-ACPNADP+ oxidoreductase, EC 1.1.1.100
   6-methyl-3-oxo-heptanoyl-ACP + H+ + NADPH <=> 6-methyl-3-hydroxy-heptanoyl-ACP + NADP+  (cytoplasm)
   Genes: g.24182.CDS.1041
   MetaNetX MNXR27688

13. 3-oxoacyl-[acyl-carrier-protein] reductase (n-C8:0), EC 1.1.1.100
   3-Oxooctanoyl-[acyl-carrier protein] + H+ + NADPH <=> (R)-3-Hydroxyoctanoyl-[acyl-carrier protein] + NADP+  (cytoplasm)
   Genes: g.24182.CDS.1041
   MetaNetX MNXR68191

14. 8-methyl-3-oxo-nonanoyl-ACPNADP+ oxidoreductase, EC 1.1.1.100
   8-methyl-3-oxo-nonanoyl-ACP + H+ + NADPH <=> 8-methyl-3-hydroxy-nonanoyl-ACP + NADP+  (cytoplasm)
   Genes: g.24182.CDS.1041
   MetaNetX MNXR27692

15. 3-oxoacyl-[acyl-carrier-protein] synthase (n-C12:1), EC 2.3.1.41
   cis-dec-3-enoyl-[acyl-carrier protein] (n-C10:1) + H+ + Malonyl-[acyl-carrier protein] => 3-oxo-cis-dodec-5-enoyl-[acyl-carrier protein] + acyl carrier protein + CO2  (cytoplasm)

16. acyl-[acyl-carrier-protein] synthetase  (n-C18:0), EC 6.2.1.20
   acyl carrier protein + ATP + octadecanoate (n-C18:0) => AMP + Octadecanoyl-ACP (n-C18:0ACP) + Diphosphate  (cytoplasm)
   MetaNetX MNXR81446

17. 3-oxoacyl-[acyl-carrier-protein] synthase (n-C16:1), EC 2.3.1.41
   H+ + Malonyl-[acyl-carrier protein] + cis-tetradec-7-enoyl-[acyl-carrier protein] (n-C14:1) => 3-oxo-cis-palm-9-eoyl-[acyl-carrier protein] + acyl carrier protein + CO2  (cytoplasm)

18. 3-oxoacyl-[acyl-carrier-protein] synthase (n-C18:1), EC 2.3.1.41
   H+ + cis-hexadec-9-enoyl-[acyl-carrier protein] (n-C16:1) + Malonyl-[acyl-carrier protein] => 3-oxo-cis-vacc-11-enoyl-[acyl-carrier protein] + acyl carrier protein + CO2  (cytoplasm)

19. 3-methylbutanoyl-ACPmalonyl-[acyl-carrier-protein] C-acyltransferase (decarboxylating), EC 2.3.1.41
   3-methylbutanoyl-ACP,isovaleryl-ACP + H+ + Malonyl-[acyl-carrier protein] => 5-methyl-3-oxo-hexanoyl-ACP + acyl carrier protein + CO2  (cytoplasm)
   MetaNetX MNXR47561

20. 5-methyl-3-oxo-hexanoyl-ACPNADP+ oxidoreductase, EC 1.1.1.100
   5-methyl-3-oxo-hexanoyl-ACP + H+ + NADPH <=> 5-methyl-3-hydroxy-hexanoyl-ACP + NADP+  (cytoplasm)
   Genes: g.24182.CDS.1041
   MetaNetX MNXR27659

21. 5-methyl-3-hydroxy-hexanoyl-ACP hydro-lyase, EC 4.2.1.59
   5-methyl-3-hydroxy-hexanoyl-ACP => 5-methyl-trans-hex-2-enoyl-ACP + H2O  (cytoplasm)
   MetaNetX MNXR27660

22. 5mthex2eACP[c][e]:nad[c]P+ oxidoreductase (A-specific), EC 1.3.1.10
   5-methyl-trans-hex-2-enoyl-ACP + H+ + NADPH => 5-methyl-hexanoyl-ACP + NADP+  (cytoplasm)
   MetaNetX MNXR27661

23. 5-methyl-hexanoyl-ACPmalonyl-[acyl-carrier-protein] C-acyltransferase (decarboxylating), EC 2.3.1.41
   5-methyl-hexanoyl-ACP + H+ + Malonyl-[acyl-carrier protein] => 7-methyl-3-oxo-octanoyl-ACP + acyl carrier protein + CO2  (cytoplasm)
   MetaNetX MNXR47562

24. 7-methyl-3-oxo-octanoyl-ACPNADP+ oxidoreductase, EC 1.1.1.100
   7-methyl-3-oxo-octanoyl-ACP + H+ + NADPH <=> 7-methyl-3-hydroxy-octanoyl-ACP + NADP+  (cytoplasm)
   Genes: g.24182.CDS.1041
   MetaNetX MNXR27663

25. 7-methyl-3-hydroxy-octanoyl-ACP hydro-lyase, EC 4.2.1.59
   7-methyl-3-hydroxy-octanoyl-ACP => 7-methyl-trans-oct-2-enoyl-ACP + H2O  (cytoplasm)
   MetaNetX MNXR27664

26. 7mtoct2eACP[c][e]:nad[c]P+ oxidoreductase (A-specific), EC 1.3.1.10
   7-methyl-trans-oct-2-enoyl-ACP + H+ + NADPH => 7-methyl-octanoyl-ACP + NADP+  (cytoplasm)
   MetaNetX MNXR27665

27. 7-methyl-octanoyl-ACPmalonyl-[acyl-carrier-protein] C-acyltransferase (decarboxylating), EC 2.3.1.41
   7-methyl-octanoyl-ACP + H+ + Malonyl-[acyl-carrier protein] => 9-methyl-3-oxo-decanoyl-ACP + acyl carrier protein + CO2  (cytoplasm)
   MetaNetX MNXR47563

28. 9-methyl-3-oxo-decanoyl-ACPNADP+ oxidoreductase, EC 1.1.1.100
   9-methyl-3-oxo-decanoyl-ACP + H+ + NADPH <=> 9-methyl-3-hydroxy-decanoyl-ACP + NADP+  (cytoplasm)
   Genes: g.24182.CDS.1041
   MetaNetX MNXR27667

29. 9-methyl-3-hydroxy-decanoyl-ACP hydro-lyase, EC 4.2.1.59
   9-methyl-3-hydroxy-decanoyl-ACP => 9-methyl-trans-dec-2-enoyl-ACP + H2O  (cytoplasm)
   MetaNetX MNXR27668

30. 9-methyl-trans-dec-2-enoyl-ACPNAD+ oxidoreductase (A-specific), EC 1.3.1.9
   9-methyl-trans-dec-2-enoyl-ACP + H+ + NADH => 9-methyl-decanoyl-ACP + NAD+  (cytoplasm)
   MetaNetX MNXR27715

31. 9-methyl-decanoyl-ACPmalonyl-[acyl-carrier-protein] C-acyltransferase (decarboxylating), EC 2.3.1.41
   9-methyl-decanoyl-ACP + H+ + Malonyl-[acyl-carrier protein] => 11-methyl-3-oxo-dodecanoyl-ACP + acyl carrier protein + CO2  (cytoplasm)
   MetaNetX MNXR47564

32. 11-methyl-3-oxo-dodecanoyl-ACPNADP+ oxidoreductase, EC 1.1.1.100
   11-methyl-3-oxo-dodecanoyl-ACP + H+ + NADPH <=> 11-methyl-3-hydroxy-dodecanoyl-ACP + NADP+  (cytoplasm)
   Genes: g.24182.CDS.1041
   MetaNetX MNXR27671

33. 11-methyl-3-hydroxy-dodecanoyl-ACP hydro-lyase, EC 4.2.1.59
   11-methyl-3-hydroxy-dodecanoyl-ACP => 11-methyl-trans-dodec-2-enoyl-ACP + H2O  (cytoplasm)
   MetaNetX MNXR27672

34. 11-methyl-trans-dodec-2-enoyl-ACPNAD+ oxidoreductase (A-specific), EC 1.3.1.9
   11-methyl-trans-dodec-2-enoyl-ACP + H+ + NADH => 11-methyl-dodecanoyl-ACP + NAD+  (cytoplasm)
   MetaNetX MNXR27716

35. 11-methyl-dodecanoyl-ACPmalonyl-[acyl-carrier-protein] C-acyltransferase (decarboxylating), EC 2.3.1.41
   11-methyl-dodecanoyl-ACP + H+ + Malonyl-[acyl-carrier protein] => 13-methyl-3-oxo-tetra-decanoyl-ACP + acyl carrier protein + CO2  (cytoplasm)
   MetaNetX MNXR47565

36. 13-methyl-3-oxo-tetra-decanoyl-ACPNADP+ oxidoreductase, EC 1.1.1.100
   13-methyl-3-oxo-tetra-decanoyl-ACP + H+ + NADPH <=> 13-methyl-3-hydroxy-tetra-decanoyl-ACP + NADP+  (cytoplasm)
   Genes: g.24182.CDS.1041
   MetaNetX MNXR27675

37. 13-methyl-3-hydroxy-tetra-decanoyl-ACP hydro-lyase, EC 4.2.1.59
   13-methyl-3-hydroxy-tetra-decanoyl-ACP => 13-methyl-trans-tetra-dec-2-enoyl-ACP + H2O  (cytoplasm)
   MetaNetX MNXR27676

38. 13-methyl-trans-tetra-dec-2-enoyl-ACPNAD+ oxidoreductase (A-specific), EC 1.3.1.9
   13-methyl-trans-tetra-dec-2-enoyl-ACP + H+ + NADH => 13-methyl-tetra-decanoyl-ACP + NAD+  (cytoplasm)
   MetaNetX MNXR27717

39. 13-methyl-tetra-decanoyl-ACPmalonyl-[acyl-carrier-protein] C-acyltransferase (decarboxylating), EC 2.3.1.41
   13-methyl-tetra-decanoyl-ACP + H+ + Malonyl-[acyl-carrier protein] => 15-methyl-3-oxo-hexa-decanoyl-ACP + acyl carrier protein + CO2  (cytoplasm)
   MetaNetX MNXR47566

40. 15-methyl-3-oxo-hexa-decanoyl-ACPNADP+ oxidoreductase, EC 1.1.1.100
   15-methyl-3-oxo-hexa-decanoyl-ACP + H+ + NADPH <=> 15-methyl-3-hydroxy-hexa-decanoyl-ACP + NADP+  (cytoplasm)
   Genes: g.24182.CDS.1041
   MetaNetX MNXR27679

41. 15-methyl-3-hydroxy-hexa-decanoyl-ACP hydro-lyase, EC 4.2.1.59
   15-methyl-3-hydroxy-hexa-decanoyl-ACP => 15-methyl-trans-hexa-dec-2-enoyl-ACP + H2O  (cytoplasm)
   MetaNetX MNXR27680

42. 15mtpalm2eACP[c][e]:nad[c]P+ oxidoreductase (A-specific), EC 1.3.1.10
   15-methyl-trans-hexa-dec-2-enoyl-ACP + H+ + NADPH => 15-methyl-hexa-decanoyl-ACP + NADP+  (cytoplasm)
   MetaNetX MNXR27681

43. 4-methyl-3-oxo-hexanoyl-ACPmalonyl-[acyl-carrier-protein] C-acyltransferase (decarboxylating), EC 2.3.1.41
   2-methylbutanoyl-ACP,2-methylbutyryl-ACP + H+ + Malonyl-[acyl-carrier protein] => 4-methyl-3-oxo-hexanoyl-ACP + acyl carrier protein + CO2  (cytoplasm)
   MetaNetX MNXR47554

44. 4-methyl-3-oxo-hexanoyl-ACPNADP+ oxidoreductase, EC 1.1.1.100
   4-methyl-3-oxo-hexanoyl-ACP + H+ + NADPH <=> 4-methyl-3-hydroxy-hexanoyl-ACP + NADP+  (cytoplasm)
   Genes: g.24182.CDS.1041
   MetaNetX MNXR27634

45. 4-methyl-3-hydroxy-hexanoyl-ACP hydro-lyase, EC 4.2.1.59
   4-methyl-3-hydroxy-hexanoyl-ACP => 4-methyl-trans-hex-2-enoyl-ACP + H2O  (cytoplasm)
   MetaNetX MNXR27635

46. 4mthex2eACP[c][e]:nad[c]P+ oxidoreductase (A-specific), EC 1.3.1.10
   4-methyl-trans-hex-2-enoyl-ACP + H+ + NADPH => 4-methyl-hexanoyl-ACP + NADP+  (cytoplasm)
   MetaNetX MNXR27636

47. 4-methyl-hexanoyl-ACPmalonyl-[acyl-carrier-protein] C-acyltransferase (decarboxylating), EC 2.3.1.41
   4-methyl-hexanoyl-ACP + H+ + Malonyl-[acyl-carrier protein] => 6-methyl-3-oxo-octanoyl-ACP + acyl carrier protein + CO2  (cytoplasm)
   MetaNetX MNXR47555

48. 6-methyl-3-oxo-octanoyl-ACPNADP+ oxidoreductase, EC 1.1.1.100
   6-methyl-3-oxo-octanoyl-ACP + H+ + NADPH <=> 6-methyl-3-hydroxy-octanoyl-ACP + NADP+  (cytoplasm)
   Genes: g.24182.CDS.1041
   MetaNetX MNXR27638

49. 6-methyl-3-hydroxy-octanoyl-ACP hydro-lyase, EC 4.2.1.59
   6-methyl-3-hydroxy-octanoyl-ACP => 6-methyl-trans-oct-2-enoyl-ACP + H2O  (cytoplasm)
   MetaNetX MNXR27639

50. 6-methyl-trans-oct-2-enoyl-ACPNAD+ oxidoreductase (A-specific), EC 1.3.1.9
   6-methyl-trans-oct-2-enoyl-ACP + H+ + NADH => 6-methyl-octanoyl-ACP + NAD+  (cytoplasm)
   MetaNetX MNXR27708

51. 6-methyl-octanoyl-ACPmalonyl-[acyl-carrier-protein] C-acyltransferase (decarboxylating), EC 2.3.1.41
   6-methyl-octanoyl-ACP + H+ + Malonyl-[acyl-carrier protein] => 8-methyl-3-oxo-decanoyl-ACP + acyl carrier protein + CO2  (cytoplasm)
   MetaNetX MNXR47556

52. 8-methyl-3-oxo-decanoyl-ACPNADP+ oxidoreductase, EC 1.1.1.100
   8-methyl-3-oxo-decanoyl-ACP + H+ + NADPH <=> 8-methyl-3-hydroxy-decanoyl-ACP + NADP+  (cytoplasm)
   Genes: g.24182.CDS.1041
   MetaNetX MNXR27642

53. 8-methyl-3-hydroxy-decanoyl-ACP hydro-lyase, EC 4.2.1.59
   8-methyl-3-hydroxy-decanoyl-ACP => 8-methyl-trans-dec-2-enoyl-ACP + H2O  (cytoplasm)
   MetaNetX MNXR27643

54. 8-methyl-trans-dec-2-enoyl-ACPNAD+ oxidoreductase (A-specific), EC 1.3.1.9
   8-methyl-trans-dec-2-enoyl-ACP + H+ + NADH => 8-methyl-decanoyl-ACP + NAD+  (cytoplasm)
   MetaNetX MNXR27709

55. 8-methyl-decanoyl-ACPmalonyl-[acyl-carrier-protein] C-acyltransferase (decarboxylating), EC 2.3.1.41
   8-methyl-decanoyl-ACP + H+ + Malonyl-[acyl-carrier protein] => 10-methyl-3-oxo-dodecanoyl-ACP + acyl carrier protein + CO2  (cytoplasm)
   MetaNetX MNXR47557

56. 10-methyl-3-oxo-dodecanoyl-ACPNADP+ oxidoreductase, EC 1.1.1.100
   10-methyl-3-oxo-dodecanoyl-ACP + H+ + NADPH <=> 10-methyl-3-hydroxy-dodecanoyl-ACP + NADP+  (cytoplasm)
   Genes: g.24182.CDS.1041
   MetaNetX MNXR27646

57. 10-methyl-3-hydroxy-dodecanoyl-ACP hydro-lyase, EC 4.2.1.59
   10-methyl-3-hydroxy-dodecanoyl-ACP => 10-methyl-trans-dodec-2-enoyl-ACP + H2O  (cytoplasm)
   MetaNetX MNXR27647

58. 10mtddec2eACP[c][e]:nad[c]P+ oxidoreductase (A-specific), EC 1.3.1.10
   10-methyl-trans-dodec-2-enoyl-ACP + H+ + NADPH => 10-methyl-dodecanoyl-ACP + NADP+  (cytoplasm)
   MetaNetX MNXR27648

59. 10-methyl-dodecanoyl-ACPmalonyl-[acyl-carrier-protein] C-acyltransferase (decarboxylating), EC 2.3.1.41
   10-methyl-dodecanoyl-ACP + H+ + Malonyl-[acyl-carrier protein] => 12-methyl-3-oxo-tetra-decanoyl-ACP + acyl carrier protein + CO2  (cytoplasm)
   MetaNetX MNXR47558

60. 12-methyl-3-oxo-tetra-decanoyl-ACPNADP+ oxidoreductase, EC 1.1.1.100
   12-methyl-3-oxo-tetra-decanoyl-ACP + H+ + NADPH <=> 12-methyl-3-hydroxy-tetra-decanoyl-ACP + NADP+  (cytoplasm)
   Genes: g.24182.CDS.1041
   MetaNetX MNXR27650

61. 12-methyl-3-hydroxy-tetra-decanoyl-ACP hydro-lyase, EC 4.2.1.59
   12-methyl-3-hydroxy-tetra-decanoyl-ACP => 12-methyl-trans-tetra-dec-2-enoyl-ACP + H2O  (cytoplasm)
   MetaNetX MNXR27651

62. 12-methyl-trans-tetra-dec-2-enoyl-ACPNAD+ oxidoreductase (A-specific), EC 1.3.1.9
   12-methyl-trans-tetra-dec-2-enoyl-ACP + H+ + NADH => 12-methyl-tetra-decanoyl-ACP + NAD+  (cytoplasm)
   MetaNetX MNXR27711

63. 12-methyl-tetra-decanoyl-ACPmalonyl-[acyl-carrier-protein] C-acyltransferase (decarboxylating), EC 2.3.1.41
   12-methyl-tetra-decanoyl-ACP + H+ + Malonyl-[acyl-carrier protein] => 14-methyl-3-oxo-hexa-decanoyl-ACP + acyl carrier protein + CO2  (cytoplasm)
   MetaNetX MNXR47559

64. 14-methyl-3-oxo-hexa-decanoyl-ACPNADP+ oxidoreductase, EC 1.1.1.100
   14-methyl-3-oxo-hexa-decanoyl-ACP + H+ + NADPH <=> 14-methyl-3-hydroxy-hexa-decanoyl-ACP + NADP+  (cytoplasm)
   Genes: g.24182.CDS.1041
   MetaNetX MNXR27654

65. 14-methyl-3-hydroxy-hexa-decanoyl-ACP hydro-lyase, EC 4.2.1.59
   14-methyl-3-hydroxy-hexa-decanoyl-ACP => 14-methyl-trans-hexa-dec-2-enoyl-ACP + H2O  (cytoplasm)
   MetaNetX MNXR27655

66. 14mtpalm2eACP[c][e]:nad[c]P+ oxidoreductase (A-specific), EC 1.3.1.10
   14-methyl-trans-hexa-dec-2-enoyl-ACP + H+ + NADPH => 14-methyl-hexa-decanoyl-ACP + NADP+  (cytoplasm)
   MetaNetX MNXR27656

67. enoyl-[acyl-carrier-protein] reductase (NADH) (n-C12:1), EC 1.3.1.9
   H+ + NADH + trans-3-cis-5-dodecenoyl-[acyl-carrier protein] => cis-dodec-5-enoyl-[acyl-carrier protein] (n-C12:1) + NAD+  (cytoplasm)

68. 3-oxoacyl-[acyl-carrier-protein] synthase (n-C14:1), EC 2.3.1.41
   cis-dodec-5-enoyl-[acyl-carrier protein] (n-C12:1) + H+ + Malonyl-[acyl-carrier protein] => 3-oxo-cis-myristol-7-eoyl-[acyl-carrier protein] + acyl carrier protein + CO2  (cytoplasm)

69. 3-hydroxyacyl-CoA ((R)-3-hydroxybutanoyl-CoA), EC 4.2.1.55
   (R)-3-hydroxybutanoyl-CoA(4-) <=> crotonoyl-CoA(4-) + H2O  (cytoplasm)
   Genes: g.24182.CDS.847
   MetaNetX MNXR154

70. 3-hydroxyacyl-CoA dehydratase (3-hydroxybutanoyl-CoA), EC 4.2.1.17
   (S)-3-hydroxybutanoyl-CoA(4-) <=> crotonoyl-CoA(4-) + H2O  (cytoplasm)
   MetaNetX MNXR1863

71. 3-hydroxyacyl-CoA dehydrogenase (acetoacetyl-CoA), EC 1.1.1.35
   Acetoacetyl-CoA + H+ + NADH <=> (S)-3-hydroxybutanoyl-CoA(4-) + NAD+  (cytoplasm)
   MetaNetX MNXR2899